Arginine degradation

Organism: Zea mays
Source: Plant Reactome R-ZMA-1119289; GO: obsolete L-arginine catabolic process to proline via ornithine (GO:0010121)

Inferred computationally, by protein orthology, from the curated rice pathway; names of forms and residue numbers follow that pathway's proteins.

Part of: Amino acid biosynthesis

Steps, following the curated links (steps without a link are placed after those that make their inputs):

Reaction 1: Conversion of arginine to ornithine
Reaction: H2O + L-Arg => Urea + L-Orn
Takes place in: mitochondrial matrix
Catalyst: LOC100272721, arginase activity (EC 3.5.3.1)
Where:
  L-Arg = L-argininium(1+)
  L-Orn = L-ornithinium(1+)
Leads to: step 2

Reaction 2: Conversion of ornithine to glutamate g-semialdehyde
Reaction: L-Orn + 2OG => L-Glu5S + L-Glu
Takes place in: mitochondrial matrix
Catalyst: LOC100191445, L-ornithine transaminase activity (EC 2.6.1.13)
Where:
  2OG = 2-oxoglutarate(2-)
  L-Glu5S = L-glutamic 5-semialdehyde zwitterion
  L-Glu = L-glutamate(1-)

Reaction 3: Conversion of P5C to L-Pro
Reaction: 1PYR-5COOH + NAD(P)H + H+ => L-Pro + NAD(P)+
Takes place in: cytosol
Catalyst: p5cr, pyrroline-5-carboxylate reductase activity (EC 1.5.1.2)
Where:
  1PYR-5COOH = (S)-1-pyrroline-5-carboxylate
  L-Pro = L-proline zwitterion

Reaction 4: Conversion of P5C to glutamate
Reaction: 1PYR-5COOH + NAD+ => NADH + H+ + L-Glu
Takes place in: mitochondrial matrix
Catalyst: Zm00001d038841, L-glutamate gamma-semialdehyde dehydrogenase (NAD+) activity (EC 1.2.1.88)

Genes (4): LOC100191445, LOC100272721, Zm00001d038841, p5cr